Pathway: Glycolysis / Gluconeogenesis - Leuconostoc suionicum
KEGG pathway lsu00010
Organism: Leuconostoc suionicum (Prokaryotes > Bacteria > Bacilli > Leuconostoc)
The steps and any description are KEGG's general ones. This genome's genes are matched to them by orthology.
Class: Metabolism > Carbohydrate metabolism

Glycolysis, core module involving three-carbon compounds (module M00002, complete in this genome):
1. Glycerone phosphate <=> D-Glyceraldehyde 3-phosphate. D-Glyceraldehyde 3-phosphate <=> Glycerone phosphate (R01015, EC 5.3.1.1). Catalysed by triosephosphate isomerase (TIM): A6B45_01085.
2. D-Glyceraldehyde 3-phosphate <=> 3-Phospho-D-glyceroyl phosphate. D-Glyceraldehyde 3-phosphate + Orthophosphate + NAD+ <=> 3-Phospho-D-glyceroyl phosphate + NADH + H+ (R01061, EC 1.2.1.12). Catalysed by glyceraldehyde 3-phosphate dehydrogenase (phosphorylating): A6B45_01415.
3. 3-Phospho-D-glyceroyl phosphate <=> 3-Phospho-D-glycerate. ATP + 3-Phospho-D-glycerate <=> ADP + 3-Phospho-D-glyceroyl phosphate (R01512, EC 2.7.2.3). Catalysed by phosphoglycerate kinase: A6B45_09265.
4. 3-Phospho-D-glycerate <=> 2-Phospho-D-glycerate. 2-Phospho-D-glycerate <=> 3-Phospho-D-glycerate (R01518, EC 5.4.2.11). Catalysed by 2,3-bisphosphoglycerate-dependent phosphoglycerate mutase: A6B45_03795, A6B45_07625, gpmA (A6B45_09035).
5. 2-Phospho-D-glycerate <=> Phosphoenolpyruvate. 2-Phospho-D-glycerate <=> Phosphoenolpyruvate + H2O (R00658, EC 4.2.1.11). Catalysed by enolase 1/2/3: eno (A6B45_01090).
6. Phosphoenolpyruvate => Pyruvate. ATP + Pyruvate <=> ADP + Phosphoenolpyruvate (R00200, EC 2.7.1.40). Catalysed by pyruvate kinase: A6B45_03755.

Pyruvate oxidation, pyruvate => acetyl-CoA (module M00307, complete in this genome):
1. Pyruvate + Thiamin diphosphate => 2-(alpha-Hydroxyethyl)thiamine diphosphate. Pyruvate + Thiamin diphosphate <=> 2-(alpha-Hydroxyethyl)thiamine diphosphate + CO2 (R00014, EC 1.2.4.1). Catalysed by pyruvate dehydrogenase E1 component subunit alpha: A6B45_03565; pyruvate dehydrogenase E1 component subunit beta: A6B45_03570.
2. 2-(alpha-Hydroxyethyl)thiamine diphosphate + Enzyme N6-(lipoyl)lysine <=> [Dihydrolipoyllysine-residue acetyltransferase] S-acetyldihydrolipoyllysine + Thiamin diphosphate (R03270, EC 1.2.4.1). Catalysed by pyruvate dehydrogenase E1 component subunit alpha: A6B45_03565; pyruvate dehydrogenase E1 component subunit beta: A6B45_03570.
3. [Dihydrolipoyllysine-residue acetyltransferase] S-acetyldihydrolipoyllysine <=> Acetyl-CoA + Enzyme N6-(dihydrolipoyl)lysine. Acetyl-CoA + Enzyme N6-(dihydrolipoyl)lysine <=> CoA + [Dihydrolipoyllysine-residue acetyltransferase] S-acetyldihydrolipoyllysine (R02569, EC 2.3.1.12). Catalysed by pyruvate dehydrogenase E2 component (dihydrolipoyllysine-residue acetyltransferase): A6B45_03575.
* Alternative to steps 1-3: Pyruvate => Acetyl-CoA. Pyruvate + CoA + NAD+ <=> Acetyl-CoA + CO2 + NADH + H+ (R00209, EC 1.2.1.104). Catalysed by pyruvate dehydrogenase E1 component subunit alpha: A6B45_03565; pyruvate dehydrogenase E1 component subunit beta: A6B45_03570; dihydrolipoyl dehydrogenase: A6B45_03580; pyruvate dehydrogenase E2 component (dihydrolipoyllysine-residue acetyltransferase): A6B45_03575.
4. Enzyme N6-(dihydrolipoyl)lysine <=> Enzyme N6-(lipoyl)lysine. Enzyme N6-(dihydrolipoyl)lysine + NAD+ <=> Enzyme N6-(lipoyl)lysine + NADH + H+ (R07618, EC 1.8.1.4). Catalysed by dihydrolipoyl dehydrogenase: A6B45_03580.

Glycolysis (Embden-Meyerhof pathway), glucose => pyruvate (module M00001, partly present):
1. alpha-D-Glucose => alpha-D-Glucose 6-phosphate. ATP + alpha-D-Glucose <=> ADP + alpha-D-Glucose 6-phosphate (R01786, EC 2.7.1.2). Catalysed by glucokinase: A6B45_03270.
2. alpha-D-Glucose 6-phosphate <=> D-Fructose 6-phosphate (R13199, EC 5.3.1.9). Catalysed by glucose-6-phosphate isomerase: pgi (A6B45_01710).
3. D-Fructose 6-phosphate => D-Fructose 1,6-bisphosphate. Reaction R00756 or R05805. No gene is listed for this step.
4. D-Fructose 1,6-bisphosphate <=> Glycerone phosphate + D-Glyceraldehyde 3-phosphate. Reaction R01068. No gene is listed for this step.
5. Glycerone phosphate <=> D-Glyceraldehyde 3-phosphate. Reaction R01015 (A6B45_01085), as in step 1 of module M00002.
6. D-Glyceraldehyde 3-phosphate <=> 3-Phospho-D-glyceroyl phosphate. Reaction R01061 (A6B45_01415), as in step 2 of module M00002.
7. 3-Phospho-D-glyceroyl phosphate <=> 3-Phospho-D-glycerate. Reaction R01512 (A6B45_09265), as in step 3 of module M00002.
8. 3-Phospho-D-glycerate <=> 2-Phospho-D-glycerate. Reaction R01518 (A6B45_03795, A6B45_07625, gpmA), as in step 4 of module M00002.
9. 2-Phospho-D-glycerate <=> Phosphoenolpyruvate. Reaction R00658 (eno), as in step 5 of module M00002.
10. Phosphoenolpyruvate => Pyruvate. Reaction R00200 (A6B45_03755), as in step 6 of module M00002.

Further reactions:
* alpha-D-Glucose <=> beta-D-Glucose (R01602, EC 5.1.3.3). Catalysed by aldose 1-epimerase: A6B45_06140.
* beta-D-Glucose => beta-D-Glucose 6-phosphate. ATP + beta-D-Glucose <=> ADP + beta-D-Glucose 6-phosphate (R01600, EC 2.7.1.2). Catalysed by glucokinase: A6B45_03270.
* alpha-D-Glucose 6-phosphate <=> beta-D-Glucose 6-phosphate (R02739, EC 5.3.1.9). Catalysed by glucose-6-phosphate isomerase: pgi.
* alpha-D-Glucose 6-phosphate <=> beta-D-Fructose 6-phosphate (R02740, EC 5.3.1.9). Catalysed by glucose-6-phosphate isomerase: pgi.
* (S)-Lactate <=> Pyruvate. (S)-Lactate + NAD+ <=> Pyruvate + NADH + H+ (R00703, EC 1.1.1.27). Catalysed by L-lactate dehydrogenase: A6B45_00370.
* Ethanol <=> Acetaldehyde. Ethanol + NAD+ <=> Acetaldehyde + NADH + H+ (R00754, EC 1.1.1.1). Catalysed by acetaldehyde dehydrogenase / alcohol dehydrogenase: A6B45_00620; alcohol dehydrogenase, propanol-preferring: A6B45_09255.
* D-Glucose 1-phosphate <=> alpha-D-Glucose 6-phosphate (R00959, EC 5.4.2.2). Catalysed by phosphoglucomutase: A6B45_02935.
* D-Glucose => alpha-D-Glucose 6-phosphate. Protein N(pi)-phospho-L-histidine + D-Glucose <=> Protein histidine + alpha-D-Glucose 6-phosphate (R02738, EC 2.7.1.199). Catalysed by sugar PTS system EIIA component: A6B45_02455.
* Salicin => Salicin 6-phosphate. Protein N(pi)-phospho-L-histidine + Salicin <=> Protein histidine + Salicin 6-phosphate (R04394, EC 2.7.1.-). Catalysed by sugar PTS system EIIA component: A6B45_02455.
* Salicin 6-phosphate => beta-D-Glucose 6-phosphate. Salicin 6-phosphate + H2O <=> Salicyl alcohol + beta-D-Glucose 6-phosphate (R05134, EC 3.2.1.86). Catalysed by 6-phospho-beta-glucosidase: A6B45_04345, A6B45_04480.
* Arbutin => Arbutin 6-phosphate. Protein N(pi)-phospho-L-histidine + Arbutin <=> Protein histidine + Arbutin 6-phosphate (R05132, EC 2.7.1.-). Catalysed by sugar PTS system EIIA component: A6B45_02455.
* Arbutin 6-phosphate => beta-D-Glucose 6-phosphate. Arbutin 6-phosphate + H2O <=> Hydroquinone + beta-D-Glucose 6-phosphate (R05133, EC 3.2.1.86). Catalysed by 6-phospho-beta-glucosidase: A6B45_04345, A6B45_04480.

Modules complete in this genome:
* Glycolysis, core module involving three-carbon compounds (M00002)
* Pyruvate oxidation, pyruvate => acetyl-CoA (M00307)
